Organism: Asparagus officinalis
Source: MapMan bin assignment (PLAZA 5.0)

Genes assigned to this bin (5):
evm.TU.AsparagusV1_02.1987.V1.1, evm.TU.AsparagusV1_05.3139.V1.1, evm.TU.AsparagusV1_07.2134.V1.1, evm.TU.AsparagusV1_08.160.V1.1, evm.TU.AsparagusV1_08.3075.V1.1

MapMan bin: Protein homeostasis > ubiquitin-proteasome system > ubiquitin-fold protein conjugation > ubiquitin conjugation (ubiquitylation) > ubiquitin-ligase E3 activities > RING-domain E3 ligase activities > E3 ubiquitin ligase (PIR)
Identifier: 19.2.2.1.4.3.7
Parent bin: Protein homeostasis > ubiquitin-proteasome system > ubiquitin-fold protein conjugation > ubiquitin conjugation (ubiquitylation) > ubiquitin-ligase E3 activities > RING-domain E3 ligase activities
